A KEGG organism pathway
Organism: Acinetobacter venetianus (Prokaryotes > Bacteria > other Gammaproteobacteria > Acinetobacter)
Projected from a reference pathway through KEGG orthologs, so not all of it need apply to this organism.
Only part of this genome's gene assignments is listed here.

Reaction sequence 1:
(1) Xanthine => Urate. Xanthine + NAD+ + H2O <=> Urate + NADH + H+ (R02103, EC 1.17.1.4). Catalysed by xanthine dehydrogenase YagT iron-sulfur-binding subunit: HWI77_18335.
(2) Urate => 5-Hydroxyisourate. Urate + NADH + H+ + Oxygen <=> 5-Hydroxyisourate + NAD+ + H2O (R09514, EC 1.14.13.113). Catalysed by FAD-dependent urate hydroxylase: hpxO (HWI77_09900).
(3) 5-Hydroxyisourate => 5-Hydroxy-2-oxo-4-ureido-2,5-dihydro-1H-imidazole-5-carboxylate. 5-Hydroxyisourate + H2O <=> 5-Hydroxy-2-oxo-4-ureido-2,5-dihydro-1H-imidazole-5-carboxylate (R06601, EC 3.5.2.17). Catalysed by 5-hydroxyisourate hydrolase: uraH (HWI77_09940), uraH (HWI77_18220).
(4) 5-Hydroxy-2-oxo-4-ureido-2,5-dihydro-1H-imidazole-5-carboxylate => (S)-Allantoin. 5-Hydroxy-2-oxo-4-ureido-2,5-dihydro-1H-imidazole-5-carboxylate <=> (S)-Allantoin + CO2 (R06604, EC 4.1.1.97). Catalysed by 2-oxo-4-hydroxy-4-carboxy-5-ureidoimidazoline decarboxylase: uraD (HWI77_09945).
(5) (S)-Allantoin <=> Allantoate. (S)-Allantoin + H2O <=> Allantoate (R02425, EC 3.5.2.5). Catalysed by allantoinase: puuE (HWI77_09850).
(6) Allantoate <=> Urea. Allantoate + H2O <=> (S)-Ureidoglycolate + Urea (R02422, EC 3.5.3.4). Catalysed by allantoicase: alc (HWI77_09890).

Reaction sequence 2:
(1) IMP => Xanthosine 5'-phosphate. IMP + NAD+ + H2O <=> Xanthosine 5'-phosphate + NADH + H+ (R01130, EC 1.1.1.205). Catalysed by IMP dehydrogenase: guaB (HWI77_00725).
(2) Xanthosine 5'-phosphate => GMP. ATP + Xanthosine 5'-phosphate + Ammonia <=> AMP + Diphosphate + GMP (R01230, EC 6.3.5.2). Catalysed by GMP synthase (glutamine-hydrolysing): HWI77_06215, guaA (HWI77_16295). Alternatively: ATP + Xanthosine 5'-phosphate + L-Glutamine + H2O <=> AMP + Diphosphate + GMP + L-Glutamate (R01231, EC 6.3.5.2). Catalysed by GMP synthase (glutamine-hydrolysing): HWI77_06215, guaA.
(3) GMP <=> GDP. ATP + GMP <=> ADP + GDP (R00332, EC 2.7.4.8). Catalysed by guanylate kinase: gmk (HWI77_01460).
(4) GDP <=> GTP. ATP + GDP <=> ADP + GTP (R00330, EC 2.7.4.6). Catalysed by nucleoside-diphosphate kinase: ndk (HWI77_02635).

Reaction sequence 3:
(1) IMP => N6-(1,2-Dicarboxyethyl)-AMP. GTP + IMP + L-Aspartate <=> GDP + Orthophosphate + N6-(1,2-Dicarboxyethyl)-AMP (R01135, EC 6.3.4.4). Catalysed by adenylosuccinate synthase: HWI77_06025.
(2) N6-(1,2-Dicarboxyethyl)-AMP => AMP. N6-(1,2-Dicarboxyethyl)-AMP <=> Fumarate + AMP (R01083, EC 4.3.2.2). Catalysed by adenylosuccinate lyase: purB (HWI77_10975).
(3) AMP <=> ADP. ATP + AMP <=> 2 ADP (R00127, EC 2.7.4.3). Catalysed by adenylate kinase: adk (HWI77_12170).
(4) ADP <=> ATP. ATP + NDP <=> ADP + Nucleoside triphosphate (R00331, EC 2.7.4.6). Catalysed by nucleoside-diphosphate kinase: ndk.

Reaction sequence 4 (genes listed for only part of it):
(1) 5-Phospho-alpha-D-ribose 1-diphosphate + L-Glutamine => 5-Phosphoribosylamine. Reaction R01072.
(2) 5-Phosphoribosylamine => 5'-Phosphoribosylglycinamide. ATP + 5-Phosphoribosylamine + Glycine <=> ADP + Orthophosphate + 5'-Phosphoribosylglycinamide (R04144, EC 6.3.4.13). Catalysed by phosphoribosylamine---glycine ligase: purD (HWI77_05590).
(3) 5'-Phosphoribosylglycinamide => 5'-Phosphoribosyl-N-formylglycinamide. Formate + ATP + 5'-Phosphoribosylglycinamide <=> ADP + Orthophosphate + 5'-Phosphoribosyl-N-formylglycinamide (R06974, EC 6.3.1.21). Catalysed by phosphoribosylglycinamide formyltransferase 2: purT (HWI77_06780).
(4) 5'-Phosphoribosyl-N-formylglycinamide => 2-(Formamido)-N1-(5'-phosphoribosyl)acetamidine. ATP + 5'-Phosphoribosyl-N-formylglycinamide + L-Glutamine + H2O <=> ADP + Orthophosphate + 2-(Formamido)-N1-(5'-phosphoribosyl)acetamidine + L-Glutamate (R04463, EC 6.3.5.3). Catalysed by phosphoribosylformylglycinamidine synthase: purL (HWI77_05260).
(5) 2-(Formamido)-N1-(5'-phosphoribosyl)acetamidine => Aminoimidazole ribotide. ATP + 2-(Formamido)-N1-(5'-phosphoribosyl)acetamidine <=> ADP + Orthophosphate + Aminoimidazole ribotide (R04208, EC 6.3.3.1). Catalysed by phosphoribosylformylglycinamidine cyclo-ligase: purM (HWI77_05150).
(6) Aminoimidazole ribotide => 5-Carboxyamino-1-(5-phospho-D-ribosyl)imidazole. Reaction R07404.
(7) 5-Carboxyamino-1-(5-phospho-D-ribosyl)imidazole <=> 1-(5-Phospho-D-ribosyl)-5-amino-4-imidazolecarboxylate (R07405, EC 5.4.99.18). Catalysed by 5-(carboxyamino)imidazole ribonucleotide mutase: purE (HWI77_16875).
(8) 1-(5-Phospho-D-ribosyl)-5-amino-4-imidazolecarboxylate <=> 1-(5'-Phosphoribosyl)-5-amino-4-(N-succinocarboxamide)-imidazole. ATP + 1-(5-Phospho-D-ribosyl)-5-amino-4-imidazolecarboxylate + L-Aspartate <=> ADP + Orthophosphate + 1-(5'-Phosphoribosyl)-5-amino-4-(N-succinocarboxamide)-imidazole (R04591, EC 6.3.2.6). Catalysed by phosphoribosylaminoimidazole-succinocarboxamide synthase: purC (HWI77_00305).
(9) 1-(5'-Phosphoribosyl)-5-amino-4-(N-succinocarboxamide)-imidazole <=> 1-(5'-Phosphoribosyl)-5-amino-4-imidazolecarboxamide. 1-(5'-Phosphoribosyl)-5-amino-4-(N-succinocarboxamide)-imidazole <=> Fumarate + 1-(5'-Phosphoribosyl)-5-amino-4-imidazolecarboxamide (R04559, EC 4.3.2.2). Catalysed by adenylosuccinate lyase: purB.
(10) 1-(5'-Phosphoribosyl)-5-amino-4-imidazolecarboxamide => 1-(5'-Phosphoribosyl)-5-formamido-4-imidazolecarboxamide. 10-Formyltetrahydrofolate + 1-(5'-Phosphoribosyl)-5-amino-4-imidazolecarboxamide <=> Tetrahydrofolate + 1-(5'-Phosphoribosyl)-5-formamido-4-imidazolecarboxamide (R04560, EC 2.1.2.3). Catalysed by phosphoribosylaminoimidazolecarboxamide formyltransferase / IMP cyclohydrolase: purH (HWI77_05595).
(11) 1-(5'-Phosphoribosyl)-5-formamido-4-imidazolecarboxamide <=> IMP. IMP + H2O <=> 1-(5'-Phosphoribosyl)-5-formamido-4-imidazolecarboxamide (R01127, EC 3.5.4.10). Catalysed by phosphoribosylaminoimidazolecarboxamide formyltransferase / IMP cyclohydrolase: purH.

Reaction sequence 5:
(1) GMP => Guanosine. GMP + H2O <=> Guanosine + Orthophosphate (R01227, EC 3.1.3.-). Catalysed by GMP/IMP 5'-nucleotidase: HWI77_06425.
(2) Guanosine <=> Guanine. Guanosine + Orthophosphate <=> Guanine + alpha-D-Ribose 1-phosphate (R02147, EC 2.4.2.1). Catalysed by purine-nucleoside/S-methyl-5'-thioadenosine phosphorylase / adenosine deaminase: pgeF (HWI77_12810).
(3) Guanine => Xanthine. Guanine + H2O <=> Xanthine + Ammonia (R01676, EC 3.5.4.3). Catalysed by guanine deaminase: guaD (HWI77_16925).
(4) Xanthine => Urate. Reaction R02103 (HWI77_18335), as in step 1 of reaction sequence 1.

Further reactions:
IMP => Inosine. IMP + H2O <=> Inosine + Orthophosphate (R01126, EC 3.1.3.-). Catalysed by GMP/IMP 5'-nucleotidase: HWI77_06425.
Adenosine => Inosine. Adenosine + H2O <=> Inosine + Ammonia (R01560, EC 3.5.4.4). Catalysed by purine-nucleoside/S-methyl-5'-thioadenosine phosphorylase / adenosine deaminase: pgeF.
Inosine <=> Hypoxanthine. Inosine + Orthophosphate <=> Hypoxanthine + alpha-D-Ribose 1-phosphate (R01863, EC 2.4.2.1). Catalysed by purine-nucleoside/S-methyl-5'-thioadenosine phosphorylase / adenosine deaminase: pgeF.
Hypoxanthine => Xanthine. Hypoxanthine + NAD+ + H2O <=> Xanthine + NADH + H+ (R01768, EC 1.17.1.4). Catalysed by xanthine dehydrogenase YagT iron-sulfur-binding subunit: HWI77_18335.
Hypoxanthine => IMP. IMP + Diphosphate <=> Hypoxanthine + 5-Phospho-alpha-D-ribose 1-diphosphate (R01132, EC 2.4.2.8). Catalysed by hypoxanthine phosphoribosyltransferase: hpt (HWI77_16930).
dAMP <=> dADP. ATP + dAMP <=> ADP + dADP (R01547, EC 2.7.4.3). Catalysed by adenylate kinase: adk.
dADP <=> dATP. ATP + dADP <=> ADP + dATP (R01137, EC 2.7.4.6). Catalysed by nucleoside-diphosphate kinase: ndk.
Adenosine <=> Adenine. Adenosine + Orthophosphate <=> Adenine + alpha-D-Ribose 1-phosphate (R01561, EC 2.4.2.1). Catalysed by purine-nucleoside/S-methyl-5'-thioadenosine phosphorylase / adenosine deaminase: pgeF.
Xanthine => Xanthosine 5'-phosphate. Xanthosine 5'-phosphate + Diphosphate <=> Xanthine + 5-Phospho-alpha-D-ribose 1-diphosphate (R02142, EC 2.4.2.8). Catalysed by hypoxanthine phosphoribosyltransferase: hpt.
ATP => AMP. ATP + H2O <=> AMP + Diphosphate (R00087, EC 3.6.1.9). Catalysed by nucleoside triphosphate diphosphatase: mazG (HWI77_13980).
Guanine => GMP. GMP + Diphosphate <=> Guanine + 5-Phospho-alpha-D-ribose 1-diphosphate (R01229, EC 2.4.2.8). Catalysed by hypoxanthine phosphoribosyltransferase: hpt.
dGDP <=> dGTP. ATP + dGDP <=> ADP + dGTP (R01857, EC 2.7.4.6). Catalysed by nucleoside-diphosphate kinase: ndk.
dGMP <=> dGDP. ATP + dGMP <=> ADP + dGDP (R02090, EC 2.7.4.8). Catalysed by guanylate kinase: gmk.
N6-Succino-2-amino-2'-deoxyadenylate => dZMP. N6-Succino-2-amino-2'-deoxyadenylate <=> dZMP + Fumarate (R12851, EC 4.3.2.2). Catalysed by adenylosuccinate lyase: purB.
dZMP => dZDP. dZMP + ATP <=> dZDP + ADP (R12852, EC 2.7.4.8). Catalysed by guanylate kinase: gmk.
dZDP => dZTP. dZDP + ATP <=> dZTP + ADP (R12853, EC 2.7.4.6). Catalysed by nucleoside-diphosphate kinase: ndk.
GTP => GMP. GTP + H2O <=> GMP + Diphosphate (R00426, EC 3.6.1.9). Catalysed by nucleoside triphosphate diphosphatase: mazG.
GTP => Guanosine 3'-diphosphate 5'-triphosphate. ATP + GTP <=> AMP + Guanosine 3'-diphosphate 5'-triphosphate (R00429, EC 2.7.6.5). Catalysed by GTP diphosphokinase / guanosine-3',5'-bis(diphosphate) 3'-diphosphatase: HWI77_01450.
Guanosine 3',5'-bis(diphosphate) <=> GDP. Guanosine 3',5'-bis(diphosphate) + H2O <=> GDP + Diphosphate (R00336, EC 3.1.7.2). Catalysed by GTP diphosphokinase / guanosine-3',5'-bis(diphosphate) 3'-diphosphatase: HWI77_01450.
IDP <=> ITP. ATP + IDP <=> ADP + ITP (R00722, EC 2.7.4.6). Catalysed by nucleoside-diphosphate kinase: ndk.
ITP => IMP. ITP + H2O <=> IMP + Diphosphate (R00720, EC 3.6.1.66, 3.6.1.8). Catalysed by nucleoside triphosphate diphosphatase: mazG.
alpha-D-Ribose 1-phosphate <=> D-Ribose 5-phosphate (R01057, EC 5.4.2.2). Catalysed by phosphomannomutase / phosphoglucomutase: HWI77_12625.
dIDP <=> dITP. ATP + dIDP <=> ADP + dITP (R03530, EC 2.7.4.6). Catalysed by nucleoside-diphosphate kinase: ndk.
Sulfate => Adenylyl sulfate. ATP + Sulfate <=> Diphosphate + Adenylyl sulfate (R00529, EC 2.7.7.4). Catalysed by sulfate adenylyltransferase subunit 1: cysN (HWI77_11400); sulfate adenylyltransferase subunit 2: cysD (HWI77_11405).

Name of this pathway: Purine metabolism - Acinetobacter venetianus
KEGG pathway avz00230
Class: Metabolism > Nucleotide metabolism

Modules complete in this genome:
Adenine ribonucleotide biosynthesis, IMP => ADP,ATP (M00049)
Guanine ribonucleotide biosynthesis, IMP => GDP,GTP (M00050)
Purine degradation, xanthine => urea (M00546)
